Pathway: Sulfoquinovose metabolism - Arabidopsis lyrata (lyrate rockcress)
KEGG pathway aly00566
Organism: Arabidopsis lyrata (lyrate rockcress) (Eukaryotes > Plants > Eudicots > Mustard family)
The steps and any description are KEGG's general ones. This genome's genes are matched to them by orthology.
Only part of this genome's gene assignments is listed here.

Sulfoquinovosyldiacylglycerol (SQDG) biosynthesis, glucose-1P => SQDG (module M01048, complete in this genome)
Step 1: D-Glucose 1-phosphate => UDP-glucose. UTP + D-Glucose 1-phosphate <=> Diphosphate + UDP-glucose (R00289, EC 2.7.7.9). Catalysed by UTP---glucose-1-phosphate uridylyltransferase: 9312416.
Step 2: UDP-glucose => UDP-6-sulfoquinovose. UDP-glucose + Sulfite <=> UDP-6-sulfoquinovose + H2O (R05775, EC 3.13.1.1). Catalysed by UDP-sulfoquinovose synthase: 9303283.
Step 3: UDP-6-sulfoquinovose + 1,2-Diacyl-sn-glycerol => Sulfoquinovosyldiacylglycerol. UDP-6-sulfoquinovose + 1,2-Diacyl-sn-glycerol <=> Sulfoquinovosyldiacylglycerol + UDP (R06867). Catalysed by sulfoquinovosyltransferase: 9309089.

Further reactions
(2R)-3-Sulfolactate <=> 3-Sulfopyruvate. (2R)-3-Sulfolactate + NAD+ <=> 3-Sulfopyruvate + NADH + H+ (R07136, EC 1.1.1.37). Catalysed by malate dehydrogenase: 9299740, 9302237, 9328278; malate dehydrogenase: 9309482, 9311912, 9314701, 9318975, 9330491.

Modules complete in this genome
Sulfoquinovosyldiacylglycerol (SQDG) biosynthesis, glucose-1P => SQDG (M01048)
